Pathway: Fluid shear stress and atherosclerosis - Bos indicus (zebu cattle)
KEGG pathway biu05418
Organism: Bos indicus (zebu cattle) (Eukaryotes > Animals > Mammals > Artiodactyla)
Genes are placed on KEGG's reference pathway by orthology. The organism may not use every step.
Class: Human Diseases > Cardiovascular disease

Interactions and regulation (reference wiring, genes placed by orthology):
Key: -> activation, -| inhibition, => induced expression, =| repressed expression, --- binding, -+- dissociation, ..> indirect effect, -/- lost interaction, ... state change.
Tetrahydrobiopterin is linked to NOS3 (relation type not given)
NOS3 -> Nitric oxide
Heparan sulfate/Chondroitin sulfate/Hyaluronate --- SDC1/SDC2/SDC4
SDC1/SDC2/SDC4 -> the complex of NOS3 + CAV1/CAV2/CAV3 + CALML4 group (CALML4, CALM1, CALM2, CALML6, CALM3, 109568081 [CALM], 109575003 [CALM]) + HSP90AA1/HSP90AB1/HSP90B1 (indirect effect)
Calcium cation -> NOS3 (indirect effect)
KEAP1 -+- NFE2L2
NFE2L2 => HMOX1; GSTO1 group (GSTO1, GSTO2, GSTM3, MGST1, MGST2, MGST3, GSTP1, 109553169 [GST], 109553219 [GST], 109555963 [GST], 109555964 [GST], 109555966 [GST], 109555967 [GST], 109555968 [GST], 109570966 [GST], 109571321 [GST], 109571322 [GST], 109571547 [GST], 109577202 [GST], 109577203 [GST], 109577229 [GST], 109577230 [GST], 109577442 [GST], 109554615 [GSTP]); NQO1; SQSTM1; TXN2/TXN; NOS3; NPPC; ASS1; THBD; PLAT
PECAM1 -> PIK3CA group (PIK3CA, PIK3CB, PIK3CD, PIK3R3, PIK3R2, PIK3R1) (indirect effect)
PIK3CA group -> AKT3/AKT2; ITGA2B/ITGAV/ITGB3 (indirect effect)
AKT3/AKT2 -> NOS3 (phosphorylation)
ITGA2B/ITGAV/ITGB3 -> SRC
SRC -> PTK2 (phosphorylation)
PTK2 -> AKT3/AKT2 (indirect effect)
PTK2 -> ARHGEF2
ARHGEF2 -> RHOA
RHOA -> ACTG1/ACTB
the complex of KDR + CTNNB1 -> PRKAA2/PRKAA1/109574695 [PRKAA]; PIK3CA group (indirect effect)
MAP2K5 -> MAPK7 (phosphorylation)
MAPK7 -> NFE2L2 (phosphorylation)
MEF2A/MEF2C => KLF2
KLF2 => HMOX1; GSTO1 group; NQO1; SQSTM1; TXN2/TXN; NOS3; NPPC; ASS1; THBD; PLAT
KLF2 --- NFKB1/RELA
NFKB1/RELA => MMP2/MMP9; CTSL; 109574464 [CCL2]; 109556011 [VCAM1]/109556012 [VCAM1]; 109561581 [ICAM1]; SELE; TNF; IL1A/IL1B; IFNG; PDGFA/PDGFB/109558630 [PDGFB]; EDN1; VEGFA
NFE2L2 -> DUSP1 (indirect effect)
DUSP1 -| MAPK8/MAPK10/MAPK9; MAPK14/MAPK13 (phosphorylation)
MAPK14/MAPK13 -> FOS/JUN (phosphorylation)
FOS/JUN => MMP2/MMP9; CTSL; 109574464 [CCL2]; 109556011 [VCAM1]/109556012 [VCAM1]; 109561581 [ICAM1]; SELE; TNF; IL1A/IL1B; IFNG; PDGFA/PDGFB/109558630 [PDGFB]; EDN1; VEGFA
MAPK8/MAPK10/MAPK9 -> FOS/JUN (phosphorylation)
the complex of PECAM1 + KDR -> ITGAV/ITGB3 (indirect effect)
ITGAV/ITGB3 -> NFKB1/RELA (indirect effect)
TNFRSF1A -> MAP3K7; MAP3K5 (indirect effect)
MAP3K7 -> CHUK/IKBKB (phosphorylation)
CHUK/IKBKB -> NFKB1/RELA (indirect effect)
MAP3K5 -> MAP2K4/MAP2K7; MAP2K4/MAP2K6 (phosphorylation)
MAP2K4/MAP2K6 -> MAPK14/MAPK13 (phosphorylation)
MAP2K4/MAP2K7 -> MAPK8/MAPK10/MAPK9 (phosphorylation)
IL1R1/IL1R2 -> MAP3K7; MAP3K5 (indirect effect)
TP53 --- SUMO3/SUMO1
BMP4 -> BMPR2 group (BMPR2, ACVR2A, ACVR2B, ACVR1, BMPR1A, BMPR1B)
BMPR2 group -> the complex of NOX1 + CYBA + NCF1 + NCF2 + RAC1/RAC2/RAC3 (indirect effect)
the complex of NOX1 + CYBA + NCF1 + NCF2 + RAC1/RAC2/RAC3 -> Superoxide (indirect effect)
Peroxynitrite -> PRKCZ (indirect effect)
PRKCZ -| MAPK7 (phosphorylation)
PRKCZ --- PIAS4
the complex of PIAS4 + PRKCZ -> the complex of TP53 + SUMO3/SUMO1
TP53 -| BCL2 (indirect effect)

Genes:
NQO1 (109572855): NAD(P)H dehydrogenase [quinone] 1 [K00355; EC 1.6.5.2]
HMOX1 (109559493): heme oxygenase 1 [K00510; EC 1.14.14.18]
GSTO1 (109553089): glutathione S-transferase omega-1-like isoform X1 [K00799; EC 2.5.1.18]
109553169: glutathione S-transferase omega-1-like [K00799; EC 2.5.1.18]
GSTO2 (109553212): glutathione S-transferase omega-2 [K00799; EC 2.5.1.18]
109553219: glutathione S-transferase omega-1-like [K00799; EC 2.5.1.18]
109555963: glutathione S-transferase Mu 1 [K00799; EC 2.5.1.18]
109555964: glutathione S-transferase Mu 1-like [K00799; EC 2.5.1.18]
109555966: glutathione S-transferase Mu 1 isoform X1 [K00799; EC 2.5.1.18]
109555967: glutathione S-transferase Mu 1-like [K00799; EC 2.5.1.18]
109555968: glutathione S-transferase Mu 1-like isoform X1 [K00799; EC 2.5.1.18]
GSTM3 (109556786): glutathione S-transferase Mu 3 [K00799; EC 2.5.1.18]
MGST1 (109559614): microsomal glutathione S-transferase 1 [K00799; EC 2.5.1.18]
109570966: glutathione S-transferase theta-1-like [K00799; EC 2.5.1.18]
109571321: glutathione S-transferase theta-3-like [K00799; EC 2.5.1.18]
109571322: glutathione S-transferase theta-1 isoform X1 [K00799; EC 2.5.1.18]
MGST2 (109571408): microsomal glutathione S-transferase 2 isoform X1 [K00799; EC 2.5.1.18]
109571547: glutathione S-transferase theta-4 isoform X1 [K00799; EC 2.5.1.18]
109577202: glutathione S-transferase A2 [K00799; EC 2.5.1.18]
109577203: glutathione S-transferase A1 [K00799; EC 2.5.1.18]
109577229: glutathione S-transferase A4 isoform X1 [K00799; EC 2.5.1.18]
109577230: glutathione S-transferase A4-like [K00799; EC 2.5.1.18]
109577442: glutathione S-transferase A1-like isoform X1 [K00799; EC 2.5.1.18]
MGST3 (109577820): microsomal glutathione S-transferase 3 [K00799; EC 2.5.1.18]
PIK3CA (109557823): LOW QUALITY PROTEIN: phosphatidylinositol 4,5-bisphosphate 3-kinase catalytic subunit alpha isoform [K00922; EC 2.7.1.153]
PIK3CB (109559805): phosphatidylinositol 4,5-bisphosphate 3-kinase catalytic subunit beta isoform [K00922; EC 2.7.1.153]
PIK3CD (109570415): phosphatidylinositol 4,5-bisphosphate 3-kinase catalytic subunit delta isoform [K00922; EC 2.7.1.153]
PLAT (109553480): tissue-type plasminogen activator [K01343; EC 3.4.21.68]
CTSL (109563231): cathepsin L1 [K01365; EC 3.4.22.15]
MMP2 (109572595): 72 kDa type IV collagenase [K01398; EC 3.4.24.24]
MMP9 (109567506): matrix metalloproteinase-9 [K01403; EC 3.4.24.35]
ASS1 (109566550): argininosuccinate synthase [K01940; EC 6.3.4.5]
CTNNB1 (109576112): catenin beta-1 [K02105]
BCL2 (109577782): apoptosis regulator Bcl-2 isoform X1 [K02161]
CALML4 (109564712): calmodulin-like protein 4 isoform X1 [K02183]
CALM1 (109565417): calmodulin [K02183]
CALM2 (109566056): calmodulin [K02183]
109568081: calmodulin-like [K02183]
CALML6 (109570679): LOW QUALITY PROTEIN: calmodulin-like protein 6 [K02183]
CALM3 (109572535): calmodulin isoform X1 [K02183]
109575003: calmodulin-alpha-like [K02183]
NFKB1 (109560296): LOW QUALITY PROTEIN: nuclear factor NF-kappa-B p105 subunit [K02580]
PIK3R3 (109556345): phosphoinositide-3-kinase regulatory subunit alpha/beta/delta [K02649]
PIK3R2 (109561418): phosphatidylinositol 3-kinase regulatory subunit beta [K02649]
PIK3R1 (109574805): LOW QUALITY PROTEIN: phosphatidylinositol 3-kinase regulatory subunit alpha [K02649]
TNF (109577428): tumor necrosis factor [K03156]
TNFRSF1A (109559729): tumor necrosis factor receptor superfamily member 1A [K03158]
TXN2 (109559518): thioredoxin, mitochondrial [K03671]
TXN (109563333): thioredoxin [K03671]
THBD (109568053): thrombomodulin [K03907]
HSP90AA1 (109575457): heat shock protein HSP 90-alpha [K04079]
HSP90AB1 (109577125): heat shock protein HSP 90-beta [K04079]
PDGFA (109578611): platelet-derived growth factor subunit A isoform X1 [K04359]
FOS (109565363): proto-oncogene c-Fos [K04379]
IL1A (109566132): interleukin-1 alpha [K04383]
IL1R1 (109565502): interleukin-1 receptor type 1 [K04386]
IL1R2 (109565866): interleukin-1 receptor type 2 [K04387]
RAC1 (109578192): ras-related C3 botulinum toxin substrate 1 [K04392]
MAP3K5 (109563980): mitogen-activated protein kinase kinase kinase 5 [K04426; EC 2.7.11.25]
MAP3K7 (109563902): mitogen-activated protein kinase kinase kinase 7 [K04427; EC 2.7.11.25]
MAP2K4 (109573969): dual specificity mitogen-activated protein kinase kinase 4 [K04430; EC 2.7.12.2]
MAP2K7 (109560948): dual specificity mitogen-activated protein kinase kinase 7 [K04431; EC 2.7.12.2]
MAP2K6 (109573853): dual specificity mitogen-activated protein kinase kinase 6 isoform X1 [K04433; EC 2.7.12.2]
MAPK8 (109553773): mitogen-activated protein kinase 8 isoform X1 [K04440; EC 2.7.11.24]
MAPK10 (109560650): mitogen-activated protein kinase 10 isoform X1 [K04440; EC 2.7.11.24]
MAPK9 (109561331): mitogen-activated protein kinase 9 isoform X1 [K04440; EC 2.7.11.24]
MAPK14 (109577010): mitogen-activated protein kinase 14 isoform X1 [K04441; EC 2.7.11.24]
MAPK13 (109577419): mitogen-activated protein kinase 13 [K04441; EC 2.7.11.24]
JUN (109556235): transcription factor AP-1 [K04448]
TP53 (109574238): cellular tumor antigen p53 [K04451]
MEF2C (109562320): myocyte-specific enhancer factor 2C isoform X1 [K04454]
AKT3 (109570286): RAC-gamma serine/threonine-protein kinase isoform X1 [K04456; EC 2.7.11.1]
AKT2 (109572496): RAC-beta serine/threonine-protein kinase [K04456; EC 2.7.11.1]
MAP2K5 (109564709): dual specificity mitogen-activated protein kinase kinase 5 isoform X1 [K04463; EC 2.7.12.2]
MAPK7 (109574161): mitogen-activated protein kinase 7 isoform X1 [K04464; EC 2.7.11.24]
CHUK (109553086): inhibitor of nuclear factor kappa-B kinase subunit alpha isoform X1 [K04467; EC 2.7.11.10]
RHOA (109576171): transforming protein RhoA [K04513]
IL1B (109566133): interleukin-1 beta [K04519]
BMP4 (109565174): bone morphogenetic protein 4 isoform X1 [K04662]
ACVR2A (109567962): activin receptor type-2A [K04670; EC 2.7.11.30]
BMPR2 (109575608): bone morphogenetic protein receptor type-2 [K04671; EC 2.7.11.30]
BMPR1A (109553752): bone morphogenetic protein receptor type-1A [K04673; EC 2.7.11.30]
ACVR1 (109567478): activin receptor type-1 isoform X1 [K04675; EC 2.7.11.30]
IFNG (109558719): interferon gamma [K04687]
RELA (109554392): transcription factor p65 [K04735]
TRPV4 (109571556): transient receptor potential cation channel subfamily V member 4 [K04973]
KDR (109560478): vascular endothelial growth factor receptor 2 [K05098; EC 2.7.10.1]
VEGFA (109576576): LOW QUALITY PROTEIN: vascular endothelial growth factor A [K05448]
NFE2L2 (109566139): nuclear factor erythroid 2-related factor 2 isoform X1 [K05638]
ACTG1 (109573916): actin, cytoplasmic 2 [K05692]
ACTB (109578544): actin, cytoplasmic 1 [K05692]
SRC (109567428): proto-oncogene tyrosine-protein kinase Src [K05704; EC 2.7.10.2]
PTK2 (109568429): LOW QUALITY PROTEIN: focal adhesion kinase 1 [K05725; EC 2.7.10.2]
SDC1 (109566354): syndecan-1 [K06257]
CAV1 (109557414): caveolin-1 isoform X1 [K06278]
PECAM1 (109573915): platelet endothelial cell adhesion molecule isoform X1 [K06471]
ITGA2B (109573568): integrin alpha-IIb [K06476]
ITGAV (109565743): integrin alpha-V [K06487]
109561581: intercellular adhesion molecule 1 [K06490]
ITGB3 (109574140): integrin beta-3 isoform X1 [K06493]
SELE (109570254): E-selectin [K06494]
109556011: vascular cell adhesion molecule 1 [K06527]
109556012: vascular cell adhesion molecule 1 [K06527]
PRKAA2 (109556244): 5'-AMP-activated protein kinase catalytic subunit alpha-2 [K07198; EC 2.7.11.31]
109574695: 5'-AMP-activated protein kinase catalytic subunit alpha-1-like [K07198; EC 2.7.11.31]
PRKAA1 (109574812): 5'-AMP-activated protein kinase catalytic subunit alpha-1 isoform X1 [K07198; EC 2.7.11.31]
IKBKB (109553353): inhibitor of nuclear factor kappa-B kinase subunit beta [K07209; EC 2.7.11.10]
RAC2 (109559531): ras-related C3 botulinum toxin substrate 2 [K07860]
RAC3 (109574290): ras-related C3 botulinum toxin substrate 3 [K07861]
NOX1 (109555106): NADPH oxidase 1 isoform X1 [K08008]
CYBA (109572735): cytochrome b-245 light chain [K08009]
NCF2 (109570384): neutrophil cytosol factor 2 isoform X1 [K08010]
NCF1 (109578828): neutrophil cytosol factor 1 [K08011]
MEF2A (109575409): myocyte-specific enhancer factor 2A isoform X1 [K09260]
HSP90B1 (109559454): endoplasmin [K09487]
KEAP1 (109561590): kelch-like ECH-associated protein 1 [K10456]
SUMO3 (109560815): small ubiquitin-related modifier 3 [K12160]
SUMO1 (109569637): small ubiquitin-related modifier 1 [K12160]
NPPC (109572047): C-type natriuretic peptide [K12336]
ARHGEF2 (109553423): Rho guanine nucleotide exchange factor 2 [K12791]
CAV2 (109557415): caveolin-2 [K12958]
CAV3 (109576337): caveolin-3 [K12959]
NOS3 (109557793): nitric oxide synthase, endothelial [K13242; EC 1.14.13.39]
BMPR1B (109560330): bone morphogenetic protein receptor type-1B isoform X1 [K13578; EC 2.7.11.30]
ACVR2B (109576299): activin receptor type-2B [K13596; EC 2.7.11.30]
SQSTM1 (109561336): sequestosome-1 [K14381]
109574464: C-C motif chemokine 2 [K14624]
PIAS4 (109561754): E3 SUMO-protein ligase PIAS4 [K16065; EC 2.3.2.27]
SDC2 (109568478): syndecan-2 [K16336]
SDC4 (109567481): syndecan-4 [K16338]
EDN1 (109577403): endothelin-1 [K16366]
109558630: LOW QUALITY PROTEIN: platelet-derived growth factor subunit B-like [K17386]
PDGFB (109559825): platelet-derived growth factor subunit B isoform X1 [K17386]
KLF2 (109560834): Krueppel-like factor 2 [K17845]
PRKCZ (109570580): protein kinase C zeta type [K18952; EC 2.7.11.13]
DUSP1 (109574921): dual specificity protein phosphatase 1 [K21278; EC 3.1.3.16, 3.1.3.48]
GSTP1 (109554614): glutathione S-transferase P isoform X1 [K23790; EC 2.5.1.18]
109554615: glutathione S-transferase P [K23790; EC 2.5.1.18]
